Pantothenate/CoA biosynthesis in Pacificitalea manganoxidans DY25

Genome GCF_002504165.1 (Alphaproteobacteria); 5 of 13 orthologous groups present.

- PanB, Ketopantoate hydroxymethyltransferase (COG0413; EC 2.1.2.11): CBW24_RS14030 (WP_097373925.1, 273 aa)
- PanC, Pantothenate synthetase (pantoate--beta-alanine ligase, AMP-forming) (COG0414; EC 6.3.2.1): CBW24_RS01225 (WP_097372415.1, 281 aa)
- CoaBC, Phosphopantothenoylcysteine synthetase (COG0452; EC 4.1.1.36;EC 6.3.2.5): CBW24_RS14280 (WP_097373956.1, 399 aa)
- CoaD, Phosphopantetheine adenylyltransferase (COG0669; EC 2.7.7.3): CBW24_RS09220 (WP_097373414.1, 165 aa)
- CoaE, Dephospho-CoA kinase (COG0237; EC 2.7.1.24): CBW24_RS00660 (WP_097372337.1, 196 aa)
Not found in this genome: PanE (COG1893), PanD (COG0853), GadA (COG0076), aPPS (COG1701), CoaA (COG1072), PanK (COG5146), PoK (COG1829), CAB4 (COG1019)
